Nicotinate and nicotinamide metabolism - Ekhidna algicida
KEGG pathway ealg00760
Organism: Ekhidna algicida (Prokaryotes > Bacteria > Bacteroidota > Ekhidna)
Projected from a reference pathway through KEGG orthologs, so not all of it need apply to this organism.
Only part of this genome's gene assignments is listed here.
Class: Metabolism > Metabolism of cofactors and vitamins

Reactions
Deamino-NAD+ => NAD+. ATP + Deamino-NAD+ + L-Glutamine + H2O <=> AMP + Diphosphate + NAD+ + L-Glutamate (R00257, EC 6.3.5.1). Catalysed by NAD+ synthase (glutamine-hydrolysing): nadE (ACL8WY_15760).
